Menaquinone biosynthesis in Isobaculum melis

Class: Quinol/quinone metabolism. Proteins placed by automatic annotation (unreviewed entries).

Other members. Genes: SAMN04488559_101131 (A0A1H9PTQ2), SAMN04488559_107103 (A0A1H9SHF0), SAMN04488559_11413 (A0A1H9TJK7)
